Primary bile acid biosynthesis in Vibrio superstes
Subsystem of 198815.4 (emmamglass/ProbioticsAndWomensHealth), a genome-scale metabolic model of Vibrio superstes. It holds 4 reactions and 5 genes.
The model file names no subsystems; reactions are grouped by the subsystem or pathway that their identifiers have in BiGG, VMH, KEGG or MetaCyc, so a group may be only a fragment of its pathway.
Identifiers like vsh:BSZ05_14500 are KEGG genes, often of other species, which seem to stand in for this genome's matching genes.

1. Glycochenodeoxycholate amidohydrolase (rxn02795_c), EC 3.5.1.24
   Glycochenodeoxycholate + H2O ⇌ Glycine + Chenodiol  (cytosol)
   Genes: vsh:BSZ05_14500 or vaf:D1115_07550 or swd:Swoo_2365 or pud:G9Q38_03850 or parc:CI960_12015

2. Glycocholate amidohydrolase (rxn04068_c), EC 3.5.1.24
   Glycocholate + H2O ⇌ Cholate + Glycine  (cytosol)
   Genes: vsh:BSZ05_14500 or vaf:D1115_07550 or swd:Swoo_2365 or pud:G9Q38_03850 or parc:CI960_12015

3. Taurocholate amidohydrolase (rxn02015_c), EC 3.5.1.24
   Taurocholate + H2O ⇌ Taurine + Cholate  (cytosol)
   Genes: vsh:BSZ05_14500 or vaf:D1115_07550 or swd:Swoo_2365 or pud:G9Q38_03850 or parc:CI960_12015

4. chenodeoxycholoyltaurine amidohydrolase (rxn02796_c), EC 3.5.1.24, 3.5.1.74
   Taurochenodeoxycholate + H2O ⇌ Taurine + Chenodiol  (cytosol)
   Genes: vsh:BSZ05_14500 or vaf:D1115_07550 or swd:Swoo_2365 or pud:G9Q38_03850 or parc:CI960_12015

Genes: vsh:BSZ05_14500, vaf:D1115_07550, swd:Swoo_2365, pud:G9Q38_03850, parc:CI960_12015